# Photosynthesis > photophosphorylation > photosystem II > LHC-II complex > component LHCb1/2/3

Organism: Cucumis sativus L.
Source: MapMan bin assignment (PLAZA 5.0)

Genes assigned to this bin (7):
CsaV3_1G032510, CsaV3_3G005950, CsaV3_3G031580, CsaV3_6G013800, CsaV3_6G051520, CsaV3_6G051530, CsaV3_7G002620

Identifier: 1.1.1.1.1
Parent bin: Photosynthesis > photophosphorylation > photosystem II > LHC-II complex
